MapMan bin: Protein biosynthesis > ribosome biogenesis > small ribosomal subunit (SSU) > SSU processome > pre-40S ribosomal subunit nuclear assembly > MPP10 module > assembly factor (Imp3)
Species: Cardamine hirsuta
Database: MapMan bin assignment (PLAZA 5.0)
Identifier: 17.1.3.2.1.1.1
Parent bin: Protein biosynthesis > ribosome biogenesis > small ribosomal subunit (SSU) > SSU processome > pre-40S ribosomal subunit nuclear assembly > MPP10 module

Genes assigned to this bin (1):
- CARHR197580
